One subsystem of EMBL GEMs Thermus caliditerrae YIM 77777, a genome-scale metabolic model of Thermus caliditerrae YIM 77777: 21 reactions and 23 genes.
The model file names no subsystems; reactions are grouped by the subsystem or pathway that their identifiers have in BiGG, VMH, KEGG or MetaCyc, so a group may be only a fragment of its pathway.

reaction | equation | compartment | EC | gene rule | PMID
3-deoxy-D-arabino-heptulosonate 7-phosphate synthetase | D-Erythrose 4-phosphate + H2O + Phosphoenolpyruvate → 2-Dehydro-3-deoxy-D-arabino-heptonate 7-phosphate + Phosphate | cytosol | 2.5.1.54 | WP_038047315.1 or WP_038048148.1 | -
3-dehydroquinate synthase | 2-Dehydro-3-deoxy-D-arabino-heptonate 7-phosphate → 3-Dehydroquinate + Phosphate | cytosol | 4.2.3.4 | WP_038047736.1 or WP_038047738.1 | -
3-dehydroquinate dehydratase, irreversible | 3-Dehydroquinate → 3-Dehydroshikimate + H2O | cytosol | 4.2.1.10 | WP_038047669.1 | -
Shikimate dehydrogenase | 3-Dehydroshikimate + H+ + NADPH ⇌ NADP+ + Shikimate | cytosol | 1.1.1.282 | WP_038046149.1 | -
Shikimate kinase | ATP + Shikimate → ADP + H+ + Shikimate 5-phosphate | cytosol | 2.7.1.71 | WP_038047736.1 | -
3-phosphoshikimate 1-carboxyvinyltransferase | Phosphoenolpyruvate + Shikimate 5-phosphate ⇌ 5-O-(1-Carboxyvinyl)-3-phosphoshikimate + Phosphate | cytosol | 2.5.1.19 | WP_038045466.1 | -
Chorismate synthase | 5-O-(1-Carboxyvinyl)-3-phosphoshikimate → Chorismate + Phosphate | cytosol | 4.2.3.5 | WP_038047734.1 | -
Anthranilate synthase | Chorismate + L-Glutamine → Anthranilate + L-Glutamate + H+ + Pyruvate | cytosol | 4.1.3.27 | WP_038046418.1 or WP_038046720.1 or (WP_038048097.1 and WP_038049611.1) | -
Anthranilate phosphoribosyltransferase | Anthranilate + 5-Phospho-alpha-D-ribose 1-diphosphate → Diphosphate + N-(5-Phospho-D-ribosyl)anthranilate | cytosol | 2.4.2.18 | WP_038046720.1 or WP_038048095.1 | -
Phosphoribosylanthranilate isomerase (irreversible) | N-(5-Phospho-D-ribosyl)anthranilate → 1-(2-Carboxyphenylamino)-1-deoxy-D-ribulose 5-phosphate | cytosol | 5.3.1.24 | WP_038049603.1 | -
Indole-3-glycerol-phosphate synthase | 1-(2-Carboxyphenylamino)-1-deoxy-D-ribulose 5-phosphate + H+ → C'-(3-Indolyl)-glycerol 3-phosphate + CO2 + H2O | cytosol | 4.1.1.48 | WP_038046965.1 | -
Tryptophan synthase (indoleglycerol phosphate) | C'-(3-Indolyl)-glycerol 3-phosphate + L-Serine → Glyceraldehyde 3-phosphate + H2O + L-Tryptophan | cytosol | 4.2.1.20 | WP_038045948.1 and WP_038045949.1 | -
Tryptophan synthase (indoleglycerol phosphate) | C'-(3-Indolyl)-glycerol 3-phosphate → Glyceraldehyde 3-phosphate + Indole | cytosol | 4.2.1.20 | WP_038045949.1 | -
Tryptophan synthase (indole) | Indole + L-Serine → H2O + L-Tryptophan | cytosol | 4.2.1.20 | WP_038045948.1 | -
Phenylalanine transaminase | 2-Oxoglutarate + L-Phenylalanine ⇌ L-Glutamate + Phenylpyruvate | cytosol | 2.6.1.9 | WP_038045393.1 or WP_038047467.1 or WP_038048442.1 | -
Tyrosine transaminase | 2-Oxoglutarate + L-Tyrosine ⇌ 3-(4-Hydroxyphenyl)pyruvate + L-Glutamate | cytosol | 2.6.1.1, 2.6.1.5, 2.6.1.57 | WP_038048442.1 | -
Indolepyruvate ferredoxin oxidoreductase (hydroxyphenylpyvurate) | 3-(4-Hydroxyphenyl)pyruvate + CoA + Ferredoxin (oxidized form 4:2) ⇌ CO2 + H+ + 4 Hydroxyphenylacetyl CoA C29H42N7O18P3S + Ferredoxin (reduced form 4:2) | cytosol | - | - | -
Indolepyruvate ferredoxin oxidoreductase | CoA + Indolepyruvate + Ferredoxin (oxidized form 4:2) ⇌ CO2 + H+ + Ferredoxin (reduced form 4:2) + S-2-(indol-3-yl)acetyl-CoA | cytosol | - | - | -
Chorismate mutase | Chorismate → Prephenate | cytosol | 5.4.99.5 | WP_038046608.1 or WP_038048148.1 | -
Prephenate dehydrogenase | NAD+ + Prephenate → 3-(4-Hydroxyphenyl)pyruvate + CO2 + NADH | cytosol | 1.3.1.12 | WP_038047317.1 | -
Prephenate dehydratase | H+ + Prephenate → CO2 + H2O + Phenylpyruvate | cytosol | 4.2.1.91 | WP_038045937.1 | -

Subsystem: Tyrosine, Tryptophan, and Phenylalanine Metabolism